# DNA damage response > interstrand crosslink (ICL) repair > repair factor (SNM)

Organism: Lupinus albus
Source: MapMan bin assignment (PLAZA 5.0)

Genes assigned to this bin (1):
- Lalb_Chr24g0402941

Identifier: 14.8.1
Parent bin: DNA damage response > interstrand crosslink (ICL) repair
